TRNA-queuosine biosynthesis in Thermosulfurimonas dismutans

Class: tRNA modification. Proteins placed by automatic annotation (unreviewed entries).

Member: preQ1 synthase (EC 1.7.1.13). Genes: queF (TDIS_0877, A0A179D585)
  7-aminomethyl-7-carbaguanine + 2 NADP(+) = 7-cyano-7-carbaguanine + 2 NADPH + 3 H(+) [RHEA:13409]
Member: tRNA-guanosine(34) preQ1 transglycosylase (EC 2.4.2.29). Genes: tgt (TDIS_0576, A0A179D5I6)
  7-aminomethyl-7-carbaguanine + guanosine(34) in tRNA = 7-aminomethyl-7-carbaguanosine(34) in tRNA + guanine [RHEA:24104]
Member: S-adenosylmethionine:tRNA ribosyltransferase-isomerase (EC 2.4.99.17). Genes: queA (TDIS_1613, A0A179D3Q5)
  7-aminomethyl-7-carbaguanosine(34) in tRNA + S-adenosyl-L-methionine = epoxyqueuosine(34) in tRNA + adenine + L-methionine + 2 H(+) [RHEA:32155]
Member: epoxyqueuosine reductase (EC 1.17.99.6). Genes: queH (TDIS_0309, A0A179D7N7)
  epoxyqueuosine(34) in tRNA + AH2 = queuosine(34) in tRNA + A + H2O [RHEA:32159]
